# Teichoic acid biosynthesis - Salarchaeum sp. JOR-1
KEGG pathway salr00552
Organism: Salarchaeum sp. JOR-1 (Prokaryotes > Archaea > Methanobacteriota > Salarchaeum)
Derived from the reference map by orthology, which does not show that the pathway is active here.
Class: Metabolism > Glycan biosynthesis and metabolism

## Reactions
di-trans,poly-cis-Undecaprenyl diphosphate => di-trans,poly-cis-Undecaprenyl phosphate. di-trans,poly-cis-Undecaprenyl diphosphate + H2O <=> di-trans,poly-cis-Undecaprenyl phosphate + Orthophosphate (R05627, EC 3.6.1.27). Catalysed by undecaprenyl-diphosphatase: FQU85_07775.
